L-glutamate biosynthesis via GLT pathway in Caenorhabditis elegans

Class: Amino-acid biosynthesis. Proteins placed by automatic annotation (unreviewed entries).

Sub-pathway: L-glutamate from 2-oxoglutarate and L-glutamine (NAD(+) route)
Step 1 of 1: glutamate synthase (NADH) (EC 1.4.1.14). Genes: CELE_W07E11.1 (G5EF05)
  2 L-glutamate + NAD(+) = L-glutamine + 2-oxoglutarate + NADH + H(+) [RHEA:13753]
